# Protein biosynthesis > ribosome biogenesis > large ribosomal subunit (LSU) > LSU processome > pre-60S ribosomal subunit nuclear assembly > PES-BOP1-WDR12 (PeBoW) complex > component PES

Organism: Oryza sativa ssp. japonica
Source: MapMan bin assignment (PLAZA 5.0)

Genes assigned to this bin (1):
- LOC4333814 (pescadillo homolog)

Identifier: 17.1.2.2.1.10.1
Parent bin: Protein biosynthesis > ribosome biogenesis > large ribosomal subunit (LSU) > LSU processome > pre-60S ribosomal subunit nuclear assembly > PES-BOP1-WDR12 (PeBoW) complex
